Organism: Vanilla planifolia
Source: MapMan bin assignment (PLAZA 5.0)

Sensor (2):
HPP92_006398, HPP92_011525

Signal transduction factor (4):
HPP92_026547, HPP92_002492, HPP92_002543, HPP92_002203

IRT1-ubiquitin ligase (1):
HPP92_025616

Regulator (3):
HPP92_006020, HPP92_027730, HPP92_026029

Regulator (1):
HPP92_023195

BHLH-IVa-class regulator (4):
HPP92_000902, HPP92_024959, HPP92_020619, HPP92_007719

MapMan bin: Nutrient uptake > metal homeostasis > iron > regulation
Identifier: 25.4.2.1
Parent bin: Nutrient uptake > metal homeostasis > iron
Child terms with annotated genes: Nutrient uptake > metal homeostasis > iron > regulation > iron-binding sensor (HRZ/BRUTUS) (2); Nutrient uptake > metal homeostasis > iron > regulation > signal transduction factor (PRI1) (4); Nutrient uptake > metal homeostasis > iron > regulation > IRT1-ubiquitin ligase (IDF1) (1); Nutrient uptake > metal homeostasis > iron > regulation > iron homeostasis regulator (POPEYE) (3); Nutrient uptake > metal homeostasis > iron > regulation > iron uptake regulator (FIT) (1); Nutrient uptake > metal homeostasis > iron > regulation > bHLH-IVa-class iron homeostasis regulator (4)
